Organism: Halalkaliarchaeum desulfuricum. Proteins placed by automatic annotation (unreviewed entries).

Sub-pathway: L-leucine from 3-methyl-2-oxobutanoate
Step 2 of 4: 3-isopropylmalate dehydratase (EC 4.2.1.33). Genes: leuD (AArcSl_2661, A0A343TMF7), leuC (AArcSl_2662, A0A343TMF8)
  (2R,3S)-3-isopropylmalate = (2S)-2-isopropylmalate [RHEA:32287]
Step 4 of 4: branched-chain-amino-acid transaminase (EC 2.6.1.42). Genes: ilvE2 (AArcSl_1821, A0A343TK25)
  L-valine + 2-oxoglutarate = 3-methyl-2-oxobutanoate + L-glutamate [RHEA:24813]
  L-leucine + 2-oxoglutarate = 4-methyl-2-oxopentanoate + L-glutamate [RHEA:18321]
  L-isoleucine + 2-oxoglutarate = (S)-3-methyl-2-oxopentanoate + L-glutamate [RHEA:24801]

Pathway: L-leucine biosynthesis (amino-acid biosynthesis) in Halalkaliarchaeum desulfuricum.
